Purine nucleotide biosynthesis in Rahnella aquatilis CIP 78.65 = ATCC 33071

Class: Purine metabolism. Proteins placed by automatic annotation (unreviewed entries).

Other members. Genes: purR (Rahaq2_2814, H2ISJ9)
